Organism: Macaca mulatta

Ligands in cell-cell communication lists:
1. CCL11 (Eotaxin): listed by ConnectomeDB2025; inferred from the human pair; PMID 10854442, 15207250, 16339911, 8609214, 8642344, 8676064, 9276730, 9712872
2. CCL13: listed by ConnectomeDB2025; inferred from the human pair; PMID 12149192, 16339911, 9005985, 9276730
3. CCL14: listed by ConnectomeDB2025; inferred from the human pair; PMID 11085751
4. CCL15: listed by ConnectomeDB2025; inferred from the human pair; PMID 9346309
5. CCL18 (C-C motif chemokine 18): listed by ConnectomeDB2025; inferred from the human pair; PMID 23951310
6. CCL2 (C-C motif chemokine 2): listed by ConnectomeDB2025; inferred from the human pair; PMID 15207250
7. CCL24: listed by ConnectomeDB2025; inferred from the human pair; PMID 12218106, 15207250, 16339911
8. CCL26: listed by ConnectomeDB2025; inferred from the human pair; PMID 10488147, 15207250, 16339911
9. CCL28: listed by ConnectomeDB2025; inferred from the human pair; PMID 10975800
10. CCL3 (C-C motif chemokine 3): listed by ConnectomeDB2025; inferred from the human pair; PMID 7594543
11. CCL5 (C-C motif chemokine 5): listed by ConnectomeDB2025; inferred from the human pair; PMID 8642344, 9289016
12. CCL7: listed by ConnectomeDB2025; inferred from the human pair; PMID 8642344
13. CCL8: listed by ConnectomeDB2025; inferred from the human pair; PMID 9005985
14. CXCL10 (C-X-C motif chemokine 10): listed by ConnectomeDB2025; inferred from the human pair; PMID 11110785
15. CXCL11: listed by ConnectomeDB2025; inferred from the human pair; PMID 11110785
16. CXCL9: listed by ConnectomeDB2025; inferred from the human pair; PMID 11110785
17. LOC100430627: listed by ConnectomeDB2025; inferred from the human pair; PMID 7622448

Receptor: CCR3
Protein name: C-C chemokine receptor type 3